# Protein homeostasis > ubiquitin-proteasome system > ubiquitin-fold protein conjugation > Cullin-based ubiquitylation complexes > SKP1-CUL1-FBX (SCF) E3 ubiquitin ligase complexes > UBQ-E2-recruiting component RBX1

Organism: Oropetium thomaeum
Source: MapMan bin assignment (PLAZA 5.0)

Genes assigned to this bin (2):
- Ot_Chr1_g19287
- Ot_Chr3_g06876

Identifier: 19.2.2.8.1.3
Parent bin: Protein homeostasis > ubiquitin-proteasome system > ubiquitin-fold protein conjugation > Cullin-based ubiquitylation complexes > SKP1-CUL1-FBX (SCF) E3 ubiquitin ligase complexes
